Target: Tbcd
Organism: Rattus norvegicus (translated from human by orthology)
Evidence: text mining, prediction, high-throughput screens or automatic expansion of pathway diagrams; not curated as such by hand
Identifier: A0A8I5ZJB6

Text-mined or predicted regulation:
Transcription factors without a cited paper, each regulates transcription of Tbcd: A0A0G2K331, A0A8I5ZJF5, A0A8I5ZW83, A0A8I5ZY95, A0A8I6AE94, A6HTZ6, A6JL60, A6JXS1, A6K0R2, A6K4S7, A6KIC0, Atf7, Bach2, Bcl6, Bhlhe40, Bmal1, Creb1, Creb3l1, Crem, Cux1, E2f6, Erg, Fli1, Foxp2, Grhl2, Irf9, Kdm5b, Klf5, Maf, Mafb, Maz, Mbd1, Mbd2, Mbd3, Mnt, Myod1, Ncoa2, Neurod1, Nfkb1, Nfya, Nr1h2, Nr2c2, Nr2f1, Nr4a1, Pax5, Pknox1, Rara, Runx1, Setdb1, Tal1, Tfap2a, Tfdp1, Tgif2, Thap1, Tp63, Zbtb7a, Zfp644, Zhx2, Zkscan1, Znf143, Znf750 [ReMap, DoRothEA confidence D]; A0A8I5ZMQ8, Ets1, Fos, Foxa1, Gata2, Gata3, Hnf4a, Mitf [PAZAR, DoRothEA confidence D]; A0A8I6AMA1, Sp1 [HOCOMOCO, ReMap, DoRothEA confidence C]; Egr1, Esr1, Prdm14, Tfap2c, Zfp263 [PAZAR, ReMap, DoRothEA confidence B]; Hsf1, Snapc4, Tcf3 [ARACNe-GTEx, ReMap, DoRothEA confidence C]; Max [HOCOMOCO, JASPAR, ReMap, DoRothEA confidence C]; Myc [JASPAR, ReMap, DoRothEA confidence C]